# Cyanoamino acid metabolism - Algirhabdus cladophorae
KEGG pathway acld00460
Organism: Algirhabdus cladophorae (Prokaryotes > Bacteria > Alphaproteobacteria > Algirhabdus)
Derived from the reference map by orthology, which does not show that the pathway is active here.
Only part of this genome's gene assignments is listed here.
Class: Metabolism > Metabolism of other amino acids

[Reactions]
* Formamide => Ammonia. Formamide + H2O <=> Formate + Ammonia (R00524, EC 3.5.1.49). Catalysed by formamidase: fmdA (ACIRQ6_07450).
* Glycine <=> L-Serine. 5,10-Methylenetetrahydrofolate + Glycine + H2O <=> Tetrahydrofolate + L-Serine (R00945, EC 2.1.2.1). Catalysed by glycine hydroxymethyltransferase: glyA (ACIRQ6_01900).
